Pathway: Galactose metabolism - Mixta gaviniae
KEGG pathway pgz00052
Organism: Mixta gaviniae (Prokaryotes > Bacteria > Enterobacteria > Mixta)
The steps and any description are KEGG's general ones. This genome's genes are matched to them by orthology.
Class: Metabolism > Carbohydrate metabolism

Galactose degradation, Leloir pathway, galactose => alpha-D-glucose-1P (module M00632, complete in this genome):
1) D-Galactose <=> alpha-D-Galactose (R10619, EC 5.1.3.3). Catalysed by aldose 1-epimerase: galM (C2E15_06855).
2) alpha-D-Galactose => alpha-D-Galactose 1-phosphate. ATP + alpha-D-Galactose <=> ADP + alpha-D-Galactose 1-phosphate (R01092, EC 2.7.1.6). Catalysed by galactokinase: C2E15_06860.
3) alpha-D-Galactose 1-phosphate + UDP-glucose <=> UDP-alpha-D-galactose + D-Glucose 1-phosphate. UDP-glucose + alpha-D-Galactose 1-phosphate <=> D-Glucose 1-phosphate + UDP-alpha-D-galactose (R00955, EC 2.7.7.12). Catalysed by UDPglucose--hexose-1-phosphate uridylyltransferase: C2E15_06865.
4) UDP-alpha-D-galactose <=> UDP-glucose. UDP-glucose <=> UDP-alpha-D-galactose (R00291, EC 5.1.3.2). Catalysed by UDP-glucose 4-epimerase: galE (C2E15_13490).

Galactonate degradation, De Ley-Doudoroff pathway, galactonate => glycerate-3P (module M00552, complete in this genome):
1) D-Galactonate => 2-Dehydro-3-deoxy-D-galactonate. D-Galactonate <=> 2-Dehydro-3-deoxy-D-galactonate + H2O (R03033, EC 4.2.1.6). Catalysed by galactonate dehydratase: C2E15_00240.
2) 2-Dehydro-3-deoxy-D-galactonate => 2-Dehydro-3-deoxy-6-phospho-D-galactonate. ATP + 2-Dehydro-3-deoxy-D-galactonate <=> ADP + 2-Dehydro-3-deoxy-6-phospho-D-galactonate (R03387, EC 2.7.1.58). Catalysed by 2-dehydro-3-deoxygalactonokinase: C2E15_00230.
3) 2-Dehydro-3-deoxy-6-phospho-D-galactonate => D-Glyceraldehyde 3-phosphate. 2-Dehydro-3-deoxy-6-phospho-D-galactonate <=> Pyruvate + D-Glyceraldehyde 3-phosphate (R01064, EC 4.1.2.21). Catalysed by 2-dehydro-3-deoxyphosphogalactonate aldolase: C2E15_00235.
4) D-Glyceraldehyde 3-phosphate => 3-Phospho-D-glyceroyl phosphate. D-Glyceraldehyde 3-phosphate + Orthophosphate + NAD+ <=> 3-Phospho-D-glyceroyl phosphate + NADH + H+ (R01061, EC 1.2.1.12). Catalysed by glyceraldehyde 3-phosphate dehydrogenase (phosphorylating): C2E15_11560.
5) 3-Phospho-D-glyceroyl phosphate => 3-Phospho-D-glycerate. ATP + 3-Phospho-D-glycerate <=> ADP + 3-Phospho-D-glyceroyl phosphate (R01512, EC 2.7.2.3). Catalysed by phosphoglycerate kinase: C2E15_17310.

Further reactions:
* D-Tagatose 6-phosphate <=> D-Tagatose 1,6-bisphosphate. D-Tagatose 6-phosphate + ATP <=> D-Tagatose 1,6-bisphosphate + ADP (R03236, EC 2.7.1.11). Catalysed by 6-phosphofructokinase 1: pfkA (C2E15_20695).
* D-Tagatose 6-phosphate <=> D-Tagatose 1,6-bisphosphate. CTP + D-Tagatose 6-phosphate <=> CDP + D-Tagatose 1,6-bisphosphate (R03237, EC 2.7.1.11). Catalysed by 6-phosphofructokinase 1: pfkA.
* D-Tagatose 6-phosphate <=> D-Tagatose 1,6-bisphosphate. UTP + D-Tagatose 6-phosphate <=> UDP + D-Tagatose 1,6-bisphosphate (R03238, EC 2.7.1.11). Catalysed by 6-phosphofructokinase 1: pfkA.
* D-Tagatose 6-phosphate <=> D-Tagatose 1,6-bisphosphate. ITP + D-Tagatose 6-phosphate <=> IDP + D-Tagatose 1,6-bisphosphate (R03239, EC 2.7.1.11). Catalysed by 6-phosphofructokinase 1: pfkA.
* D-Galactose <=> D-Tagatose (R13545, EC 5.3.1.4). Catalysed by L-arabinose isomerase: C2E15_10065.
* Lactose => alpha-D-Glucose + D-Galactose. Lactose + H2O <=> alpha-D-Glucose + D-Galactose (R01678, EC 3.2.1.23). Catalysed by beta-galactosidase: lacZ (C2E15_00615).
* alpha-D-Glucose <=> alpha-D-Glucose 6-phosphate. ATP + alpha-D-Glucose <=> ADP + alpha-D-Glucose 6-phosphate (R01786, EC 2.7.1.2). Catalysed by glucokinase: C2E15_15290.
* Galactan => D-Galactose. Galactan + H2O <=> D-Galactose + Galactan (R01105, EC 3.2.1.23). Catalysed by beta-galactosidase: lacZ; beta-galactosidase: C2E15_10895.
* alpha-D-Galactosyl-(1->3)-1D-myo-inositol <=> D-Galactose + myo-Inositol. alpha-D-Galactosyl-(1->3)-1D-myo-inositol + H2O <=> myo-Inositol + D-Galactose (R01194, EC 3.2.1.22). Catalysed by alpha-galactosidase: C2E15_19570.
* Raffinose => Sucrose. Raffinose + H2O <=> D-Galactose + Sucrose (R01103, EC 3.2.1.22). Catalysed by alpha-galactosidase: C2E15_19570.
* Sucrose => D-Glucose + D-Fructose. Sucrose + H2O <=> D-Fructose + D-Glucose (R00801, EC 3.2.1.20, 3.2.1.26). Catalysed by alpha-glucosidase: C2E15_15825; beta-fructofuranosidase: C2E15_19595.
* Raffinose => Melibiose. Raffinose + H2O <=> Melibiose + D-Fructose (R02410, EC 3.2.1.26). Catalysed by beta-fructofuranosidase: C2E15_19595.
* Melibiose => D-Galactose + D-Glucose. Melibiose + H2O <=> D-Galactose + D-Glucose (R01101, EC 3.2.1.22). Catalysed by alpha-galactosidase: C2E15_19570.
* Stachyose => D-Galactose + Raffinose. Stachyose + H2O <=> Raffinose + D-Galactose (R03634, EC 3.2.1.22). Catalysed by alpha-galactosidase: C2E15_19570.
* Stachyose => D-Gal alpha 1->6D-Gal alpha 1->6D-Glucose. Stachyose + H2O <=> D-Gal alpha 1->6D-Gal alpha 1->6D-Glucose + D-Fructose (R03635, EC 3.2.1.26). Catalysed by beta-fructofuranosidase: C2E15_19595.
* D-Gal alpha 1->6D-Gal alpha 1->6D-Glucose => Melibiose + D-Galactose. D-Gal alpha 1->6D-Gal alpha 1->6D-Glucose + H2O <=> D-Galactose + Melibiose (R05549, EC 3.2.1.22). Catalysed by alpha-galactosidase: C2E15_19570.
* D-Glucose 1-phosphate <=> UDP-glucose. UTP + D-Glucose 1-phosphate <=> Diphosphate + UDP-glucose (R00289, EC 2.7.7.9). Catalysed by UTP--glucose-1-phosphate uridylyltransferase: galU (C2E15_11470), C2E15_13495.
* D-Glucose 1-phosphate <=> alpha-D-Glucose 6-phosphate (R00959, EC 5.4.2.2). Catalysed by phosphoglucomutase: C2E15_06600.
* 3-beta-D-Galactosyl-sn-glycerol <=> Glycerol + D-Galactose. 3-beta-D-Galactosyl-sn-glycerol + H2O <=> D-Galactose + Glycerol (R01104, EC 3.2.1.22). Catalysed by alpha-galactosidase: C2E15_19570.
* Epimelibiose <=> D-Mannose + D-Galactose. Epimelibiose + H2O <=> D-Mannose + D-Galactose (R01329, EC 3.2.1.22). Catalysed by alpha-galactosidase: C2E15_19570.
* Melibiitol <=> D-Sorbitol + D-Galactose. Melibiitol + H2O <=> D-Sorbitol + D-Galactose (R02926, EC 3.2.1.22). Catalysed by alpha-galactosidase: C2E15_19570.

Modules complete in this genome:
* Galactonate degradation, De Ley-Doudoroff pathway, galactonate => glycerate-3P (M00552)
* Galactose degradation, Leloir pathway, galactose => alpha-D-glucose-1P (M00632)
* UDP-Gal biosynthesis, Gal => UDP-Gal (M00554)
* UDP-Galf biosynthesis, UDP-Glc => UDP-Galf (M01004)
